microRNA family: miR-653-5p (seed UGAAACA)
Species: Macaca mulatta
Database: TargetScanHuman 8.0
Description: Members: mml-miR-653-5p UUGAAACAAUCUCUACUGAACC
Method: default predictions from seed matches in 3' UTRs; a lower score predicts stronger repression; sites lie in this species' sequence aligned to the human 3' UTR, and genes are matched by the human symbol

Cumulative weighted context++ score -0.4 or lower (18):
BCL7B, DNAJA2, SPTSSA, CYSTM1, IMPA1, FAM241A, MYL6B, CELF2, MAB21L1, INSM1, LRRC4C, FMO1, PPWD1, NMNAT2, C5orf34, B3GALT2, NKX2-4, TOR1A

Score from -0.4 to -0.2 (86):
ABR, ABRACL, ACBD4, ADCK1, ARMCX2, ATP6V1C1, BASP1, BCAP29, BEND6, BLOC1S5, CCDC122, CDK6, CLIC4, CNPPD1, CNR1, CPLX3, DSG2, ELF2, ERO1B, ESRRG, EVI5, FAM91A1, FHOD3, GNPNAT1, KCTD14,
KIAA1598, KLRC4, KRT27, KRT85, LUZP2, MAPK6, MDM4, MED14, MEIS2, MRPS17, MYO10, NEUROD6, NKX6-1, NUTF2, ORAI3, OSR2, PABPC1L2B, PABPC5, PANK1, PCIF1, PCNP, PHYHIPL, PPP1CC, PRKCD, RAB2B,
RAD23B, RAD51L3-RFFL, RAI14, RBM18, RBMS1, RSPO4, RTKN2, SARAF, SC5D, SCGB1D1, SCGB1D2, SHLD2, SLA2, SLC17A7, SLC22A17, SLC25A25, SLC25A51, SLC26A3, SLC35F5, SMNDC1, SNW1, SRP19, SS18, STAM, TMEM248,
TNFSF13B, TXNL1, UBAP2L, VSTM5, WNK3, XXYLT1, YBX1, YWHAE, ZDHHC13, ZMAT2, ZNF207

Score weaker than -0.2, or not scored (490):
ACSM3, ACTR3, ACVR1C, ACVR2B, AEBP2, AFG2A, AGFG1, AGO1, AK5, AKIRIN1, ALG14, AMPD2, ANKHD1, ANKRD13C, ANKRD50, ANKRD52, ANKRD6, AP5M1, APC, APEX2, APLN, APOOL, APTX, ARF6, ARHGAP19,
ARHGAP5, ARL11, ARPP19, ASXL2, ASXL3, ATP6V0E1, ATP8A2, ATXN1, AVL9, AZI2, BAMBI, BCL2L11, BCORL1, BDNF, BHLHE40, BMI1, BMP2K, BRIP1, BRWD3, BTAF1, C11orf30, C17orf100, C1orf122, C20orf112, C4orf3,
CACNA1C, CADM1, CAMK1D, CAMK4, CAST, CC2D2B, CCDC171, CCDC74A, CCND2, CCNG2, CCNT2, CCT4, CD274, CD3G, CDC42EP3, CDC6, CDH11, CDK12, CDKL2, CECR2, CELF1, CENPP, CEP41, CERK, CFAP36,
CFTR, CGGBP1, CHD1, CHMP1B, CKS1B, CLASP1, CLOCK, CLPB, CLUH, CNBP, CNKSR3, CNOT6, CNOT7, COG3, COMMD3-BMI1, CPT1A, CS, CSGALNACT2, CSRNP3, CTNNA2, CUEDC1, CUL3, CUL4A, CXCR5, CYFIP2,
DAG1, DBR1, DCAF7, DCBLD2, DCPS, DDX18, DENND5B, DENND6A, DHX33, DHX40, DIRAS2, DLD, DLGAP1, DNAJB4, DNAJC21, DNAJC30, DOCK7, DPYSL2, DSE, DSEL, EBF1, EBPL, EDC3, EEF2K, EFNB2,
EIF1, EIF3A, ELAVL2, ELF1, ELL, ELOVL5, ELP1, EML5, ENC1, ENPP1, ENPP5, EPB41L1, EPC2, ETF1, EXOC6B, F11R, FAM171B, FAM204A, FAR2, FBXO33, FBXO48, FEM1C, FGF5, FGF7, FNIP1,
FOXD3, FOXO3, FRK, FSTL4, FUNDC2, FUT9, G2E3, G3BP1, GATAD2B, GCFC2, GDF6, GDNF, GFPT1, GHR, GIPC2, GLI3, GLIS3, GPR12, GPR137C, GRHPR, GRIN2A, GRSF1, GTF2E1, GUCY1A2, HAPSTR1,
HGF, HHIP, HIVEP2, HLF, HMGCS1, HMGN3, HNF4G, HNRNPR, HS2ST1, HSPA4L, HTR4, ID4, IGF1, IGF2BP1, IKZF2, IL6ST, IMPACT, INHBB, IQCJ-SCHIP1, IRAK1BP1, IRS1, IRX5, ITGB3BP, JADE2, KCMF1,
KDM5B, KDSR, KIAA1045, KIF2A, KIF5C, KLF10, KLF11, KLF7, KLF8, KLF9, KLHL6, KMT2A, KMT2D, KPNA1, KPNA6, LAMP5, LCOR, LDLRAP1, LGALSL, LIF, LINGO1, LIX1, LMCD1, LOC106995343, LOX,
LPP, LRRC3, LRRC34, LRRTM3, LRTM2, LZIC, MACC1, MAF, MAPKAPK5, MCF2L, MDGA2, MED1, METTL9, MGA, MICALCL, MIDEAS, MIMS2, MINDY1, MINDY2, MLLT3, MMGT1, MMP14, MON2, MREG, MRPS14,
MSL2, MSRB3, MTDH, MTF1, MTO1, MTTP, MUC20, MYLK, MYT1L, NABP1, NADK, NAV1, NCOA2, NDUFC2-KCTD14, NEDD4L, NEDD9, NEGR1, NEXMIF, NFAT5, NFIB, NHLH2, NHSL3, NKAP, NKX6-2, NOCT,
NOVA1, NRIP3, NRP1, NSD1, ONECUT2, OPCML, OTUD4, P4HA1, PAQR5, PAX5, PBX1, PCBD2, PDS5A, PEX13, PGK1, PHF8, PHOX2B, PIANP, PIP4K2B, PIP4P2, PKNOX1, PLCG2, PLCXD3, PLEKHA2, PLEKHM3,
POC1B, POLI, POU4F1, PPARGC1A, PPFIA3, PPIL4, PPP1R12A, PPP1R3E, PPP2R5E, PRDM5, PRKAB1, PRKAB2, PRORP, PRPF40A, PRRC2B, PSD3, PTCHD1, PTEN, PTPN11, PYGO1, QTMAN, RABEP1, RAD18, RAD54L2, RAN,
RANBP10, RAP2B, RAPH1, RB1CC1, RBM12, RBM19, RBM24, RBM48, RCAN2, RECK, REPS2, REST, RFFL, RFX7, RND1, RNF125, RNF152, ROBO2, ROCK1, RORB, RP11-111M22.2, RP11-195F19.5, RPL31, RPRD1A, RPS6KA3,
RSF1, RTF1, RTN4, S1PR1, SAP18, SAR1B, SCARB2, SCHIP1, SCN3A, SCYL2, SCYL3, SEL1L, SEMA3A, SENP8, SFPQ, SGMS2, SH3PXD2A, SH3PXD2B, SHISA6, SHOC2, SIK2, SIPA1L3, SKIDA1, SKP1, SLC12A6,
SLC15A2, SLC25A3, SLC25A30, SLC30A4, SLC35A3, SLC35F1, SLC46A3, SLC6A4, SLC71A1, SLC7A14, SLC8A1, SMAD5, SMARCA1, SMARCA5, SMCHD1, SMIM7, SMTNL2, SMU1, SNTB2, SNX13, SNX2, SOBP, SOCS5, SOCS6, SOX6,
SP1, SPATA2, SPATS2, SPCS3, SPG11, SPPL3, SRP9, SSBP2, ST13, ST18, ST3GAL6, ST8SIA4, STIM2, STK35, STRIP2, STRN, STT3B, STXBP6, SYT6, TACC1, TACC2, TAF4B, TBC1D4, TBC1D8, TBL1X,
TCF4, TET3, TEX264, THRAP3, TIA1, TLK1, TMEM132B, TMEM135, TMEM170A, TMEM231, TMEM255A, TMEM65, TMEM70, TNFSF15, TNIK, TOR1AIP1, TRAF3, TRAPPC13, TRERF1, TRIM44, TRPM3, TRPS1, TSC22D2, TSHZ2, TTC39C,
TULP4, UBE2J1, UBE2Q1, UBN1, UBP1, UBQLN2, UBR2, UBXN2A, UHMK1, UNC45B, UPF2, USB1, USP13, USP27X, VCAN, VCPIP1, VGLL2, VPS37A, VTI1B, WDR26, WNT2B, XIAP, YEATS2, YIPF4, YY1,
ZBTB10, ZBTB20, ZBTB8A, ZC3H6, ZDHHC20, ZFHX3, ZFHX4, ZFX, ZMYM3, ZNF106, ZNF281, ZNF292, ZNF641, ZNF770, ZRANB3
